Methylamine degradation in Tropicibacter naphthalenivorans

Class: One-carbon metabolism. Proteins placed by automatic annotation (unreviewed entries).

Other members. Genes: TRN7648_03684 (A0A0P1GIJ3)
